# A0A8I5ZYY0
Organism: Rattus norvegicus (translated from human by orthology)
Identifier: A0A8I5ZYY0

Regulation collected from pathway and interaction resources:
1. A6J4J4 activates A0A8I5ZYY0 [BEL-Large-Corpus, HINT, HPRD, HPRD-phos, NetworKIN, PhosphoPoint, PhosphoSite, REACH, RLIMS-P, SIGNOR, SPIKE, Sparser, Wang, iPTMnet, phosphoELM; PMID 11571274, 11893489, 22184063, 22451927, 9488723, 20068231, 17570479, 11879731, 14504478, 14643438, 15138496, 15177039, 15178448, 15279774, 15286739, 15603757, 16426903, 16650810, 16760673, 16997395, 17690115, 17931678, 18158901, 18248856, 18413980, 18471973, 19014481, 19049966, 19059218, 19230794, 19473884, 19591958, 19647519, 19781914, 19895790, 20165693, 20192759, 20205745, 20368801, 20454618, 20460517, 20461094, 20471486, 20488183, 20495376, 20542002, 20580718, 20613862, 20637859, 20684759, 20703100, 20847938, 20860841, 20865059, 20923785, 20971043, 20976184, 21148072, 21188122, 21283714, 21348461, 21690091, 21693595, 21727091, 21787120, 21930799, 22028490, 22192883, 22205726, 22224778, 22237206, 22247744, 22531632, 22559321, 22761798, 22761813, 22768044, 22819196, 22962268, 22972376, 23050241, 23107892, 23166506, 23169233, 23202908, 23227178, 23269287, 23343929, 23355489, 23382699, 23386996, 23678292, 23686238, 23742011, 23772364, 23845989, 23847653, 23891287, 23906020, 23972723, 23977391, 24244154, 24378750, 24480460, 24490130, 24651472, 24688021, 24726884, 24793032, 24893124, 25093845, 25218945, 25249630, 25264544, 25269479, 25287622, 25349305, 25512053, 25661368, 25691887, 25706399, 25742493, 25827888, 25845889, 25847270, 25852739, 26019182, 26045162, 26073471, 26113859, 26295265, 26314960, 26317467, 26391293, 26416514, 26504743, 26512707, 26671524, 26700820, 26711340, 26760771, 26855420, 26860083, 26906421, 26941327, 27135971, 27149854, 27164092, 27310012, 27332952, 27388041, 27410735, 27431324, 27442013, 27455285, 27458206, 27550454, 27752097, 27780918, 27845910, 27919340, 28009280, 28099474, 28124509, 28239143, 28259974, 28365319, 28431265, 28544233, 28587922, 28671946, 28764946, 28790385, 28797244, 28855246, 28943310, 28961555, 29048667, 29163809, 29198440, 29386061, 29434792, 29584802, 29641431, 29794999, 29843366, 30013081, 30036566, 30065307, 30154456, 30197789, 30234015, 30250201, 30515174, 30533199, 30723510, 30735199, 30813936, 30886146, 30911370, 31011293, 31164001, 31362659, 31428617, 31471531, 31534369, 31601046, 31729360, 31861721, 31878273, 31882844, 31937549, 32052028, 32071713, 32085582, 32166000, 32218198, 32232336, 32245070, 32246795, 32257110, 32357578, 32537488, 32560563, 32570816, 32635356, 32696030, 32906746, 33167404, 33322336, 33406426, 33505972, 33514509, 33673439, 33731502, 33737606, 33963177, 33993200, 34094980, 34200264, 34268251, 34440406, 34728620, 35031618, 35094335, 16531125, 18285803, 16858402, 17525332]
2. Prkdc activates A0A8I5ZYY0 [BioGRID, HINT, HPRD, NetworKIN, PhosphoSite, REACH, RLIMS-P, SIGNOR, SPIKE, Sparser, phosphoELM; PMID 14627815, 20356835, 15613478, 18406329, 20085707, 22184063, 17570479, 10477747, 10734083, 12607005, 12692309, 12766154, 12907603, 15289343, 15604242, 15610743, 16039583, 16061642, 16148027, 16377563, 16673875, 16788066, 16820894, 16861886, 16935931, 17210576, 17412408, 17525342, 17723002, 18438399, 18454178, 18758438, 19049966, 19268590, 19305155, 19321613, 19531483, 20116089, 20118229, 20157519, 20224553, 20488183, 20609246, 20703100, 20713529, 21151168, 21389100, 21690091, 23185622, 23653357, 23671119, 23891091, 24253929, 25070753, 25487737, 25690891, 25699710, 26438602, 26748709, 26960975, 26976643, 27738310, 27813335, 28790110, 29221122, 30573684, 33691101, 33731502, 33863809, 33945602, 33986864, 34282773, 34429760, 34504648, 34716195, 34937945, 9488723, 17923115, 19014481, 19781914, 20192759, 20205745, 20368801, 20461094, 20493860, 21283714, 21514376, 21930799, 22192883, 22819196, 22972376, 23166506, 23355489, 23678292, 23916969, 23972723, 24893124, 25072018, 25168287, 25269479, 26314960, 26578593, 27332952, 27551505, 27919340, 30735199, 33167404, 33673439, 23620287, 18157161]
3. Atr activates A0A8I5ZYY0 [ACSN, REACH, RLIMS-P, SIGNOR, SPIKE, Sparser, Wang; PMID 11877377, 15459660, 15798197, 17102137, 17116885, 17296725, 17303408, 17384638, 17582221, 18677104, 19282663, 19622404, 19772495, 19793801, 9488723, 14643438, 15975956, 16650810, 17690115, 18158901, 18471973, 18663141, 19647519, 19781914, 19875294, 20165693, 20205745, 20368801, 20461094, 20471486, 20542002, 20613862, 20847938, 20860841, 20976184, 21148072, 21283714, 21787120, 22002605, 22192883, 22224778, 22247744, 22360685, 22531632, 22545090, 22819196, 23107892, 23166506, 23443128, 23754961, 24813610, 24893124, 25247188, 25249630, 25438756, 25852739, 26019182, 27077811, 27149854, 27164092, 27332952, 27431324, 27442013, 27715493, 27919340, 28797244, 29114052, 29163782, 29584802, 29843366, 30013081, 30036566, 30384048, 30735199, 31937549, 32121034, 32166000, 32245070, 32635356, 32950644, 33167404, 33322336, 33514509, 33963177, 34200264, 12919958]
4. Rnf8 (E3 ubiquitin-protein ligase RNF8) activates A0A8I5ZYY0 [ACSN, HINT, SIGNOR, SPIKE, Wang; PMID 12607003, 15279786, 15459660, 17303408, 17660363, 18001825, 18006705, 18583988, 18590585, 18678709, 18678890, 19772495, 7575488, 9407949, 22980979, 26507658, 18001824, 20551964]
5. Baz1b activates A0A8I5ZYY0 [ACSN, HINT, PhosphoSite, REACH, RLIMS-P, SIGNOR, SPIKE, Sparser, iPTMnet; PMID 19092802, 19234442, 32518374, 26628370, 31151422, 34711990, 19707781, 20823147, 21326359, 22971774, 25979708, 26941327, 27220480, 27449264, 30013081, 31045206]
6. Nbn acts on A0A8I5ZYY0 [HINT, HPRD, IntAct, REACH, SPIKE, Wang; PMID 11110662, 12419185, 15733840, 16377563, 18583988, 23145133, 18001824, 18001825, 22157895, 22565321, 23380594, 26147969, 30533199, 31570834, 17145710]
7. Mdc1 acts on A0A8I5ZYY0 [BioGRID, DIP, HINT, HPRD, IntAct, LMPID, Lit-BM-17, REACH, SPIKE, Wang; PMID 23620287, 19234442, 20159462, 21293379, 12607005, 16377563, 18583988, 21622030, 14519663, 18001824, 18001825, 15201865, 21676867, 26928355]
8. A6HJD2 activates A0A8I5ZYY0 [BioGRID, HINT, HPRD, IntAct, SPIKE, Wang; PMID 25131202, 11927591, 12419185, 12485996, 22193777, 25355358, 29367421, 32092106, 33589814, 34321665, 18001824, 18001825, 17145710]
9. Rnf168 activates A0A8I5ZYY0 [BioGRID, HINT, SIGNOR, SPIKE; PMID 31376412, 31533041, 19500350, 27153538, 27345151, 31501315, 33022275, 33710666, 36331508, 38242129, 22980979, 18443409, 19342239]
10. Dcaf1 acts on A0A8I5ZYY0 [PhosphoSite; PMID 20929775, 22071147, 22099307, 23746640, 24055156, 24344188, 26190260, 27716482, 30112853, 30523151, 34312968, 34925867]
11. Mre11 acts on A0A8I5ZYY0 [HINT, HPRD, IntAct, REACH, SPIKE, Wang; PMID 12419185, 16377563, 18583988, 19234442, 22157895, 30533199, 31570834, 17145710]
12. Ppp2ca (Serine/threonine-protein phosphatase 2A catalytic subunit alpha isoform) acts on A0A8I5ZYY0 [ACSN, DEPOD; PMID 10921877, 12370081, 16310392, 16885030, 16916641, 19890961, 21159657, 21376459]
13. Ppp2cal1 acts on A0A8I5ZYY0 [ACSN, DEPOD; PMID 10921877, 12370081, 16310392, 16885030, 16916641, 19890961, 21159657, 21376459]
14. Ppp2cb (Serine/threonine-protein phosphatase 2A catalytic subunit beta isoform) acts on A0A8I5ZYY0 [ACSN, DEPOD; PMID 10921877, 12370081, 16310392, 16885030, 16916641, 19890961, 21159657, 21376459]
15. Bmi1 activates A0A8I5ZYY0 [BioGRID, HINT, InnateDB, SIGNOR; PMID 21383063, 27832544, 29386386, 33589814, 34316702, 24457600, 26633535]
16. A0A8I6AJV5 acts on A0A8I5ZYY0 [PhosphoSite, REACH, Sparser; PMID 30185813, 31736361, 31961032, 33574926, 33868269]
17. A6HEE0 acts on A0A8I5ZYY0 [HINT, REACH, Wang; PMID 16377563, 18583988, 19234442, 30533199, 31570834]
18. Eya1 inhibits A0A8I5ZYY0 [ACSN, BioGRID, DEPOD, HINT, Reactome, SIGNOR, Sparser; PMID 19234442, 19351884, 27795300, 20965415, 30013081]
19. Mapk8 activates A0A8I5ZYY0 [ACSN, BioGRID, HINT, REACH, SIGNOR, SPIKE, iPTMnet; PMID 16818236, 19234442, 19530246, 17145805, 22972376]
20. Vrk1 activates A0A8I5ZYY0 [HINT, PhosphoSite, REACH, RLIMS-P, SIGNOR, Sparser; PMID 35390161, 25923214, 30036566, 34195200]
21. D4A5V8 activates A0A8I5ZYY0 [ACSN, SIGNOR, iPTMnet; PMID 16818236, 19234442, 18158901]
22. Eya3 activates (majority of sources) or inhibits A0A8I5ZYY0 [ACSN, DEPOD, Reactome, SIGNOR, SPIKE; PMID 19234442, 19351884, 20965415]
23. Ppm1d inhibits A0A8I5ZYY0 [ACSN, BioGRID, DEPOD, HINT, SIGNOR, SPIKE; PMID 20101220, 20118229, 20460517]
24. Ppm1g acts on A0A8I5ZYY0 [DEPOD, HINT; PMID 17074886, 33961781, 35271311]
25. A6HQ28 acts on A0A8I5ZYY0 [PhosphoSite, SIGNOR, Sparser, iPTMnet; PMID 19965387, 22071147]
26. A6I0K5 inhibits A0A8I5ZYY0 [PhosphoSite, SIGNOR; PMID 15010469, 16319397]
27. A6I9D8 inhibits A0A8I5ZYY0 [DEPOD, Wang; PMID 18614045, 18758438]
28. Aifm1 (Apoptosis-inducing factor 1, mitochondrial) acts on A0A8I5ZYY0 [REACH, SPIKE; PMID 22972376, 20000738]
29. Csnk2a1 (Casein kinase II subunit alpha) acts on A0A8I5ZYY0 [PhosphoSite; PMID 25252977, 34532094]
30. Eya2 activates A0A8I5ZYY0 [Reactome, SPIKE; PMID 19234442, 19351884]
31. Rps6ka3 activates A0A8I5ZYY0 [PhosphoSite, REACH, RLIMS-P, SIGNOR, Sparser; PMID 21224359, 33574926]
32. Stk4 activates A0A8I5ZYY0 [HPRD, PhosphoSite, REACH, RLIMS-P, SIGNOR, Sparser, phosphoELM; PMID 20921231, 22972376]
33. Ube2n (Ubiquitin-conjugating enzyme E2 N) activates (majority of sources) or inhibits A0A8I5ZYY0 [SIGNOR, SPIKE, Wang; PMID 18077395, 17709392]
34. A6JWK6 acts on A0A8I5ZYY0 [DEPOD; PMID 6167574]
35. Akp3 acts on A0A8I5ZYY0 [DEPOD; PMID 6167574]
36. Alpg acts on A0A8I5ZYY0 [DEPOD; PMID 6167574]
37. Alpl (Alkaline phosphatase, tissue-nonspecific isozyme) acts on A0A8I5ZYY0 [DEPOD; PMID 6167574]
38. Alpp acts on A0A8I5ZYY0 [DEPOD; PMID 6167574]
39. Brcc3 (Lys-63-specific deubiquitinase BRCC36) inhibits A0A8I5ZYY0 [SIGNOR; PMID 20656690]
40. Dzip3 activates A0A8I5ZYY0 [SIGNOR; PMID 18206970]
41. Ep300 activates A0A8I5ZYY0 [SPIKE; PMID 20488183]
42. Kdm4c inhibits A0A8I5ZYY0 [SIGNOR; PMID 29207681]
43. Ppp1ca (Serine/threonine-protein phosphatase PP1-alpha catalytic subunit) acts on A0A8I5ZYY0 [DEPOD, HPRD; PMID 12926989]
44. Ppp1cb (Serine/threonine-protein phosphatase PP1-beta catalytic subunit) acts on A0A8I5ZYY0 [DEPOD; PMID 12926989]
45. Ppp1cc (Serine/threonine-protein phosphatase PP1-gamma catalytic subunit) acts on A0A8I5ZYY0 [DEPOD; PMID 12926989]
46. Ppp6c (Serine/threonine-protein phosphatase 6 catalytic subunit) acts on A0A8I5ZYY0 [DEPOD; PMID 20065038]
47. Rps6ka5 activates A0A8I5ZYY0 [HPRD, PhosphoPoint, PhosphoSite, SIGNOR, iPTMnet, phosphoELM; PMID 15010469]
48. Myc (Myc proto-oncogene protein) induces transcription of A0A8I5ZYY0 [HTRI, HTRIdb, DoRothEA confidence D; PMID 12747840, 18414489]
49. A0A0G2JSI8 regulates transcription of A0A8I5ZYY0 [HTRIdb; PMID 20610535]
50. A6HC66 regulates transcription of A0A8I5ZYY0 [HTRIdb; PMID 19828020]
51. A6HQV2 represses transcription of A0A8I5ZYY0 [TRRUST, DoRothEA confidence D; PMID 21860067]
52. E2f4 induces transcription of A0A8I5ZYY0 [ARACNe-GTEx, ENCODE-proximal, HTRI, HTRIdb, PAZAR, ReMap, DoRothEA confidence C; PMID 11799066]
53. Foxp3 regulates transcription of A0A8I5ZYY0 [HTRIdb; PMID 20554955]
54. Gli2 represses transcription of A0A8I5ZYY0 [TRRUST, DoRothEA confidence D; PMID 21860067]
55. Rbl1 represses transcription of A0A8I5ZYY0 [TRRUST; PMID 8628255]
56. Binding partners, no direction known: A0A8I5ZJ57 [HINT, HPRD; PMID 18206970, 33961781]; A0A8I5ZYY0 [HINT, HPRD; PMID 14519663, 16377563, 31848352]; A0A8I6B409 [HINT, Lit-BM-17, SPIKE; PMID 16522924, 20000738]; A6J680 [HINT, IntAct, Lit-BM-17, SPIKE; PMID 20000738, 23658700]; A6JES4 [HPRD, SPIKE; PMID 16189514]; A6KGU5 [HINT, SPIKE; PMID 30082494, 35046516, 35149174, 15670829]; Alg9 [HPRD, SPIKE; PMID 14519663, 16189514]; Bap1 [BioGRID, HINT; PMID 30349006, 36754982, 37556531, 26416890, 35637285, 36991118]; Bard1 [BioGRID, HINT; PMID 34321663, 33589814, 34321665]; Brpf1 [HINT, Lit-BM-17; PMID 25281266]; Calm1 [HINT, Lit-BM-17, SPIKE; PMID 16522924, 20000738]; Calm2 [HINT, Lit-BM-17, SPIKE; PMID 16522924, 20000738]; Calm2-ps2 [HINT, Lit-BM-17, SPIKE; PMID 16522924, 20000738]; H4c2; Hist1h4m; H4c16 [HINT, IntAct, SPIKE; PMID 15951514, 20000738, 20224553, 20498094, 21636898, 21743476, 21812398, 24251097, 24699735, 25408271, 26188507, 26446621, 26573481, 26607036, 26694698, 26779285, 26837048, 27016736, 27358293, 27419055, 28139742, 28374988, 28408607, 28534629, 29146919, 29269420, 29643506, 30053102, 30287617, 30392928, 30718488, 30733384, 31127102, 31142837, 31478581, 31588924, 31711756, 31722422, 31848352, 31886770, 32327602, 32350470, 32374876, 32912999, 32958761, 33051594, 33141820, 33238161, 33432055, 33463726, 33574035, 33580188, 33590100, 33961781, 34321665, 34354236, 34919819, 35581345, 35739357, 35754730, 35981082, 36104563, 36435862, 36714865, 37120012, 37407816, 37460559, 37633270, 37718728, 37757444, 37981206, 38052811, 38177667, 38191828, 38242129, 38495982, 38509361, 38598631, 30021884]; Kat2b [BioGRID, HINT; PMID 12813456, 10891493, 11830591]; Kat5 [BioGRID, HINT; PMID 23777805, 18406329, 20224553]; Nap1l4 [HINT, HPRD; PMID 33961781, 9325046]; Parp1 [HINT, IntAct, SPIKE; PMID 16377563, 18406329, 20000738, 20085707, 33961781, 27728808]; Paxip1 [HINT, Lit-BM-17; PMID 22064073]; Rps10 [HINT, SPIKE; PMID 20000738, 33961781]; Rps10l6 [HINT, SPIKE; PMID 20000738, 33961781]; Supt5h [HPRD, SPIKE; PMID 16169070, 17145710]; Tfap2b [HPRD, SPIKE; PMID 16169070]; Usp16 [BioGRID, HINT; PMID 36197973, 24013421]; Wrn [HPRD, IntAct, SPIKE; PMID 15733840, 20802463]